Tyrosine metabolism - Anser brachyrhynchus (Pink-footed goose)
KEGG pathway abrc00350
Organism: Anser brachyrhynchus (Pink-footed goose)
Genes are placed on KEGG's reference pathway by orthology. The organism may not use every step.
Only part of this genome's gene assignments is listed here.
Class: Metabolism > Amino acid metabolism

## Thyroid hormone biosynthesis, tyrosine => triiodothyronine/thyroxine (module M00043, complete in this genome)
Step 1: L-Tyrosine => 3-Iodo-L-tyrosine. Hydroiodic acid + 3-Iodo-L-tyrosine <=> Iodine + L-Tyrosine (R03539, EC 1.11.1.8). Catalysed by thyroid peroxidase: TPO (308193670).
Step 2: 3-Iodo-L-tyrosine => 3,5-Diiodo-L-tyrosine. Hydroiodic acid + 3,5-Diiodo-L-tyrosine <=> 3-Iodo-L-tyrosine + Iodine (R03973, EC 1.11.1.8). Catalysed by thyroid peroxidase: TPO.
Step 3: 3,5-Diiodo-L-tyrosine => Triiodothyronine. 3-Iodo-L-tyrosine + 3,5-Diiodo-L-tyrosine + Hydrogen peroxide <=> Triiodothyronine + Dehydroalanine + 2 H2O (R03953, EC 1.11.1.8). Catalysed by thyroid peroxidase: TPO.
Step 4: From the product of step 2: 3,5-Diiodo-L-tyrosine => Thyroxine. 2 3,5-Diiodo-L-tyrosine + Hydrogen peroxide <=> Thyroxine + Dehydroalanine + 2 H2O (R03208, EC 1.11.1.8). Catalysed by thyroid peroxidase: TPO.

## Tyrosine degradation, tyrosine => homogentisate (module M00044, partly present)
Step 1: L-Tyrosine <=> 3-(4-Hydroxyphenyl)pyruvate. L-Tyrosine + 2-Oxoglutarate <=> 3-(4-Hydroxyphenyl)pyruvate + L-Glutamate (R00734, EC 2.6.1.1, 2.6.1.5). Catalysed by tyrosine aminotransferase: TAT (308176529); aspartate aminotransferase, mitochondrial: GOT2 (308176626).
Step 2: 3-(4-Hydroxyphenyl)pyruvate => Homogentisate. Reaction R02521.
Step 3: Homogentisate => 4-Maleylacetoacetate. Reaction R02519.
Step 4: 4-Maleylacetoacetate <=> 4-Fumarylacetoacetate (R03181, EC 5.2.1.2). Catalysed by maleylacetoacetate isomerase: GSTZ1 (308195253).
Step 5: 4-Fumarylacetoacetate => Acetoacetate + Fumarate. Acetoacetate + Fumarate <=> 4-Fumarylacetoacetate + H2O (R01364, EC 3.7.1.2). Catalysed by fumarylacetoacetase: FAH (308200906).

## Further reactions
- L-Noradrenaline => L-Adrenaline. S-Adenosyl-L-methionine + L-Noradrenaline <=> S-Adenosyl-L-homocysteine + L-Adrenaline (R02533, EC 2.1.1.28). Catalysed by phenylethanolamine N-methyltransferase: PNMT (308181492).
- 3,4-Dihydroxyphenylacetate => Homovanillate. S-Adenosyl-L-methionine + 3,4-Dihydroxyphenylacetate <=> S-Adenosyl-L-homocysteine + Homovanillate (R03304, EC 2.1.1.6). Catalysed by catechol O-methyltransferase: COMT (308179510), LOC308200881 (308200881).
- L-Dopachrome <=> 5,6-Dihydroxyindole-2-carboxylate (R03673, EC 5.3.3.12). Catalysed by dopachrome tautomerase: DCT (308188342).
- 5,6-Dihydroxyindole-2-carboxylate => 5,6-Indolequinone-2-carboxylic acid. 2 5,6-Dihydroxyindole-2-carboxylate + Oxygen <=> 2 5,6-Indolequinone-2-carboxylic acid + 2 H2O (R08965, EC 1.14.18.-). Catalysed by tyrosinase-related protein 1: TYRP1 (308185148).
- 3-Fumarylpyruvate => Pyruvate + Fumarate. 3-Fumarylpyruvate + H2O <=> Fumarate + Pyruvate (R01085, EC 3.7.1.5). Catalysed by acylpyruvate hydrolase: FAHD1 (308178329).
- Gentisate aldehyde => 2,5-Dihydroxybenzoate. 2,5-Dihydroxybenzoate + Hydrogen peroxide <=> Gentisate aldehyde + Oxygen + H2O (R02657, EC 1.2.3.1). Catalysed by aldehyde oxidase: AOX1 (308198068).
- 3-(4-Hydroxyphenyl)pyruvate <=> 2-Hydroxy-3-(4-hydroxyphenyl)propenoate (R03342, EC 5.3.2.1). Catalysed by phenylpyruvate tautomerase: MIF (308179580), LOC308179581 (308179581).
- Dopamine => 3-Methoxytyramine. S-Adenosyl-L-methionine + Dopamine <=> S-Adenosyl-L-homocysteine + 3-Methoxytyramine (R04301, EC 2.1.1.6). Catalysed by catechol O-methyltransferase: COMT, LOC308200881.
- 3,4-Dihydroxymandelate <=> 3-Methoxy-4-hydroxymandelate. S-Adenosyl-L-methionine + 3,4-Dihydroxymandelate <=> S-Adenosyl-L-homocysteine + 3-Methoxy-4-hydroxymandelate (R04887, EC 2.1.1.6). Catalysed by catechol O-methyltransferase: COMT, LOC308200881.
- L-Noradrenaline => L-Normetanephrine. S-Adenosyl-L-methionine + L-Noradrenaline <=> S-Adenosyl-L-homocysteine + L-Normetanephrine (R02534, EC 2.1.1.6). Catalysed by catechol O-methyltransferase: COMT, LOC308200881.
- L-Adrenaline => L-Metanephrine. S-Adenosyl-L-methionine + L-Adrenaline <=> S-Adenosyl-L-homocysteine + L-Metanephrine (R02920, EC 2.1.1.6). Catalysed by catechol O-methyltransferase: COMT, LOC308200881.
- 3,4-Dihydroxyphenylethyleneglycol => 3-Methoxy-4-hydroxyphenylethyleneglycol. S-Adenosyl-L-methionine + 3,4-Dihydroxyphenylethyleneglycol <=> S-Adenosyl-L-homocysteine + 3-Methoxy-4-hydroxyphenylethyleneglycol (R04881, EC 2.1.1.6). Catalysed by catechol O-methyltransferase: COMT, LOC308200881.

## Modules complete in this genome
- Thyroid hormone biosynthesis, tyrosine => triiodothyronine/thyroxine (M00043)
